Upstream protein: RUNX3
Organism: Homo sapiens
Modification: phosphorylation
Evidence: text mining, prediction, high-throughput screens or automatic expansion of pathway diagrams; not curated as such by hand; the effect may be indirect
Protein name: Runt-related transcription factor 3

Proteins and sites reported downstream:
1. TP53: Ser15 [REACH, Sparser; PMID 20353948, 24709709, 28628382]